LPS core biosynthesis in Marinospirillum alkaliphilum DSM 21637

Class: Bacterial outer membrane biogenesis. Proteins placed by automatic annotation (unreviewed entries).

Member: D-glycero-beta-D-manno-heptose 1-phosphate adenylyltransferase (EC 2.7.7.70); D-glycero-beta-D-manno-heptose-7-phosphate kinase (EC 2.7.1.167). Genes: hldE (SAMN02745752_01508, A0A1K1WQU8)
  D-glycero-beta-D-manno-heptose 1-phosphate + ATP + H(+) = ADP-D-glycero-beta-D-manno-heptose + diphosphate [RHEA:27465]
  D-glycero-beta-D-manno-heptose 7-phosphate + ATP = D-glycero-beta-D-manno-heptose 1,7-bisphosphate + ADP + H(+) [RHEA:27473]
Member: lipid IVA 3-deoxy-D-manno-octulosonic acid transferase (EC 2.4.99.12). Genes: SAMN02745752_01507 (A0A1K1WQC4)
  lipid IVA (E. coli) + CMP-3-deoxy-beta-D-manno-octulosonate = alpha-Kdo-(2->6)-lipid IVA (E. coli) + CMP + H(+) [RHEA:28066]
Member: 3-deoxy-D-manno-octulosonic acid kinase (EC 2.7.1.166). Genes: kdkA (SAMN02745752_01510, A0A1K1WRR9)
  an alpha-Kdo-(2->6)-lipid IVA + ATP = a 4-O-phospho-alpha-Kdo-(2->6)-lipid IVA + ADP + H(+) [RHEA:74271]
